Organism: Rhizobium giardinii. Proteins placed by automatic annotation (unreviewed entries).

Sub-pathway: lipid IV(A) from (3R)-3-hydroxytetradecanoyl-[acyl-carrier-protein] and UDP-N-acetyl-alpha-D-glucosamine
Step 1 of 6: acyl-[acyl-carrier-protein]--UDP-N-acetylglucosamine O-acyltransferase (EC 2.3.1.129). Genes: lpxA (GGD55_004880, A0A7W8XAD9)
  a (3R)-hydroxyacyl-[ACP] + UDP-N-acetyl-alpha-D-glucosamine = a UDP-3-O-[(3R)-3-hydroxyacyl]-N-acetyl-alpha-D-glucosamine + holo-[ACP] [RHEA:67812]
Step 2 of 6: UDP-3-O-acyl-N-acetylglucosamine deacetylase (EC 3.5.1.108). Genes: lpxC (GGD55_000698, A0A7W8U8T4)
  a UDP-3-O-[(3R)-3-hydroxyacyl]-N-acetyl-alpha-D-glucosamine + H2O = a UDP-3-O-[(3R)-3-hydroxyacyl]-alpha-D-glucosamine + acetate [RHEA:67816]
Step 6 of 6: tetraacyldisaccharide 4'-kinase (EC 2.7.1.130). Genes: lpxK (GGD55_005307, A0A7W8UG01)
  a lipid A disaccharide + ATP = a lipid IVA + ADP + H(+) [RHEA:67840]

Pathway: lipid IV(A) biosynthesis (glycolipid biosynthesis) in Rhizobium giardinii.
